FAD biosynthesis in Rhizobium lentis

Class: Cofactor biosynthesis. Proteins placed by automatic annotation (unreviewed entries).

Sub-pathway: FAD from FMN
Step 1 of 1: FAD synthase (EC 2.7.7.2). Genes: GGI59_004761 (A0A7W9CXC7)
  FMN + ATP + H(+) = FAD + diphosphate [RHEA:17237]
Step 1 of 1: FAD synthase (EC 2.7.7.2); riboflavin kinase (EC 2.7.1.26). Genes: GGI59_004696 (A0A7W8XHN0)
  FMN + ATP + H(+) = FAD + diphosphate [RHEA:17237]
  riboflavin + ATP = FMN + ADP + H(+) [RHEA:14357]
